Phospholipid metabolism in Dehalogenimonas formicexedens

Class: Lipid metabolism. Proteins placed by automatic annotation (unreviewed entries).

Member: acyl phosphate:glycerol-3-phosphate acyltransferase (EC 2.3.1.275). Genes: plsY (Dform_00022, A0A1P8F4L8), plsY (Dform_00333, A0A1P8F5E9), plsY (Dform_00768, A0A1P8F6Z7), plsY (Dform_01575, A0A1P8F8V5), plsY (Dform_02194, A0A1P8FAK9)
  an acyl phosphate + sn-glycerol 3-phosphate = a 1-acyl-sn-glycero-3-phosphate + phosphate [RHEA:34075]
Member: phosphate acyltransferase (EC 2.3.1.274). Genes: plsX (Dform_00694, A0A1P8F6E1)
  a fatty acyl-[ACP] + phosphate = an acyl phosphate + holo-[ACP] [RHEA:42292]
